A KEGG organism pathway
Organism: Treponema parvum (Prokaryotes > Bacteria > Spirochaetota > Treponema)
Genes are placed on KEGG's reference pathway by orthology. The organism may not use every step.

[Reaction sequence 1]
(1) D-Glucose 1-phosphate => dTDP-glucose. dTTP + D-Glucose 1-phosphate <=> Diphosphate + dTDP-glucose (R02328, EC 2.7.7.24). Catalysed by glucose-1-phosphate thymidylyltransferase: rfbA (HRQ91_08650).
(2) dTDP-glucose => dTDP-4-oxo-6-deoxy-D-glucose. dTDP-glucose <=> dTDP-4-oxo-6-deoxy-D-glucose + H2O (R06513, EC 4.2.1.46). Catalysed by dTDP-glucose 4,6-dehydratase: rfbB (HRQ91_08640).
(3) dTDP-4-oxo-6-deoxy-D-glucose <=> dTDP-4-dehydro-beta-L-rhamnose (R06514, EC 5.1.3.13). Catalysed by dTDP-4-dehydrorhamnose 3,5-epimerase: rfbC (HRQ91_08645).
(4) dTDP-4-dehydro-beta-L-rhamnose => dTDP-L-rhamnose. dTDP-L-rhamnose + NADP+ <=> dTDP-4-dehydro-beta-L-rhamnose + NADPH + H+ (R02777, EC 1.1.1.133). Catalysed by dTDP-4-dehydrorhamnose reductase: rfbD (HRQ91_08635).

[Further reactions]
D-Glucose 1-phosphate <=> D-Glucose 6-phosphate (R08639, EC 5.4.2.2). Catalysed by phosphoglucomutase: HRQ91_04175, HRQ91_04180.
D-Glucose => D-Glucose 6-phosphate. ATP + D-Glucose <=> ADP + D-Glucose 6-phosphate (R00299, EC 2.7.1.1). Catalysed by hexokinase: HRQ91_04050.

[Compounds on the reference map, across all species]
D-Glucose; D-Glucose 6-phosphate; D-Glucose 1-phosphate; myo-Inositol; Streptomycin; dTDP-4-dehydro-beta-L-rhamnose; 2,4,6/3,5-Pentahydroxycyclohexanone; dTDP-glucose; Streptidine 6-phosphate; Streptomycin 6-phosphate; 1-Amino-1-deoxy-scyllo-inositol; Dihydrostreptomycin 6-phosphate; 1-Amino-1-deoxy-scyllo-inositol 4-phosphate; 1-Guanidino-1-deoxy-scyllo-inositol 4-phosphate; 1D-1-Guanidino-3-amino-1,3-dideoxy-scyllo-inositol; dTDP-L-rhamnose; dTDP-L-dihydrostreptose; 1D-myo-Inositol 3-phosphate; 1-Guanidino-1-deoxy-scyllo-inositol; 1D-1-Guanidino-1-deoxy-3-dehydro-scyllo-inositol; O-(1->4)-alpha-L-Dihydrostreptosyl-streptidine 6-phosphate; NDP-N-methyl-L-glucosamine; N1-Amidinostreptamine 6-phosphate; dTDP-4-oxo-6-deoxy-D-glucose

This pathway is Streptomycin biosynthesis - Treponema parvum.
KEGG pathway tpav00521
Class: Metabolism > Biosynthesis of other secondary metabolites

Streptomycin is an aminocyclitol-aminoglycoside antibiotic produced by Streptomyces griseus. Streptomycin consists of aminocyclitol (streptidine), 6-deoxyhexose (streptose), and N-methyl-L-glucosamine moieties, which are formed by independent biosynthetic pathways. All of the moieties are derived from D-glucose. The streptidine moiety is synthesized via myo-inositol, which is then oxidized at C-1 and transaminated to give scyllo-inosamine. After phosphorylation, the compound is transamidinated by arginine. The same procedure is repeated at the C-3 position. The streptose moiety is made from D-glucose via a dTDP-glucose pathway. The exact biosynthetic route for the N-methyl-L-glucosamine moiety is unknown, though the biosynthetic gene cluster have been proposed.

[Modules complete in this genome]
dTDP-L-Rha biosynthesis, Glc-1P => dTDP-L-Rha (M00793)

[Related pathways]
Polyketide sugar unit biosynthesis
